Vesicle trafficking > post-Golgi trafficking > coat protein recruiting > ARF-GTPase
Asparagus officinalis, MapMan bin assignment (PLAZA 5.0)

Identifier: 22.3.2.1
Parent bin: Vesicle trafficking > post-Golgi trafficking > coat protein recruiting

Genes assigned to this bin (4):
evm.TU.AsparagusV1_05.3465.V1.1 evm.TU.AsparagusV1_Unassigned.166.V1.1 evm.TU.AsparagusV1_03.572.V1.1 evm.TU.AsparagusV1_10.84.V1.1
